Organism: Aspergillus thermomutatus. Proteins placed by automatic annotation (unreviewed entries).

Member: glycogen(starch) synthase (EC 2.4.1.11). Genes: GSY1 (CDV56_102471, A0A397H720)
  [(1->4)-alpha-D-glucosyl](n) + UDP-alpha-D-glucose = [(1->4)-alpha-D-glucosyl](n+1) + UDP + H(+) [RHEA:18549]
Other members. Genes: CDV56_102113 (A0A397GZM6), CDV56_108673 (A0A397HCY1)

Pathway: glycogen biosynthesis (glycan biosynthesis) in Aspergillus thermomutatus.
